L-homocysteine biosynthesis in Lutibacter oricola

Class: Amino-acid biosynthesis. Proteins placed by automatic annotation (unreviewed entries).

Sub-pathway: L-homocysteine from S-adenosyl-L-homocysteine
Step 1 of 1: adenosylhomocysteinase (EC 3.13.2.1). Genes: ahcY (SAMN05444411_10996, A0A1H3EGN3)
  S-adenosyl-L-homocysteine + H2O = L-homocysteine + adenosine [RHEA:21708]
